A KEGG organism pathway
Organism: Cutibacterium acnes TypeIA2 P.acn31 (Prokaryotes > Bacteria > Actinomycetota > Cutibacterium)
The steps and any description are KEGG's general ones. This genome's genes are matched to them by orthology.

Interactions and regulation (reference wiring, genes placed by orthology):
  Key: -> activation, -| inhibition, => induced expression, =| repressed expression, --- binding, -+- dissociation, ..> indirect effect, -/- lost interaction, ... state change.
  TIA2EST36_06130 [MMAB] -> Cob(II)alamin (binding/association)
  Cobamide coenzyme -> TIA2EST36_02975 [MUT]/TIA2EST36_02980 [MUT]
  Cobamide coenzyme --- TIA2EST36_02985 [MMAA]
  TIA2EST36_02985 [MMAA] --- TIA2EST36_02975 [MUT]/TIA2EST36_02980 [MUT]

Genes:
  TIA2EST36_06130: ATP:cob(I)alamin adenosyltransferase [K00798; EC 2.5.1.17]
  TIA2EST36_02985: LAO/AO transport system ATPase [K07588; EC 3.6.5.-]
  TIA2EST36_02975: methylmalonyl-CoA mutase, small subunit [K01847; EC 5.4.99.2]
  TIA2EST36_02980: Methylmalonyl-CoA mutase [K01847; EC 5.4.99.2]

Name of this pathway: Cobalamin transport and metabolism - Cutibacterium acnes TypeIA2 P.acn31
KEGG pathway pax04980
Class: Organismal Systems > Digestive system
